# DNA damage response > homologous recombination repair (HR)

Organism: Glycine max
Source: MapMan bin assignment (PLAZA 5.0)

DNA damage response > homologous recombination repair (HR) > BRCA1-BARD1 DNA-damage response heterodimer (6):
LOC100789372, LOC100306420, LOC100803849, LOC100784883, LOC100817519, LOC100804958

DNA damage response > homologous recombination repair (HR) > BRCC DNA-damage response complex (8):
LOC100527612, LOC100781761, LOC100784991, LOC100794341, LOC100797849, LOC100812213, LOC100814793, LOC100820307

DNA damage response > homologous recombination repair (HR) > DNA resection MRE11-RAD50-NBS1 (MRN) complex (4):
LOC100783205 LOC100789459 LOC100801335 LOC100818545

DNA damage response > homologous recombination repair (HR) > exonuclease (EXO1) (3):
LOC100798062, LOC100801178, LOC100817932

DNA damage response > homologous recombination repair (HR) > repair factor (MDC1) (5):
LOC102667761 LOC100776747 LOC100776211 LOC102659913 LOC100817763

DNA damage response > homologous recombination repair (HR) > Smc5-Smc6 complex (14):
- LOC100781485 (non-structural maintenance of chromosomes element 4 homolog A)
- LOC100792117 (non-structural maintenance of chromosomes element 4 homolog A)
- LOC100813502 (melanoma-associated antigen 10-like)
- LOC100804379 (SPL-RING and pyr_redox_2 domain-containing protein)
- LOC100817716 (non-structural maintenance of chromosome element 4-like)
- LOC100816916 (structural maintenance of chromosomes protein 6B)
- LOC100798069 (melanoma-associated antigen F1)
- LOC100778678 (structural maintenance of chromosomes protein 5)
- LOC732620 (SNI1)
- LOC100799607 (negative regulator of systemic acquired resistance SNI1)
- LOC100811664 (structural maintenance of chromosomes protein 6A)
- LOC100804513 (uncharacterized LOC100804513)
- LOC100800997 (uncharacterized LOC100800997)
- LOC100803479 (non-structural maintenance of chromosomes element 1 homolog)

DNA damage response > homologous recombination repair (HR) > ssDNA endonuclease (COM1/SAE2) (2):
LOC100797086, LOC100801184

DNA damage response > homologous recombination repair (HR) > single-strand annealing (SSA) pathway (4):
- LOC100789073 (DNA repair protein RAD51 homolog 2)
- LOC100780427 (DNA repair protein RAD51 homolog 4-like)
- LOC100807727 (DNA repair protein XRCC2 homolog)
- LOC100818578 (DNA repair protein XRCC2 homolog)

Identifier: 14.3
Parent bin: DNA damage response
Child terms with annotated genes: DNA damage response > homologous recombination repair (HR) > BRCA1-BARD1 DNA-damage response heterodimer (6); DNA damage response > homologous recombination repair (HR) > BRCC DNA-damage response complex (8); DNA damage response > homologous recombination repair (HR) > DNA resection MRE11-RAD50-NBS1 (MRN) complex (4); DNA damage response > homologous recombination repair (HR) > exonuclease (EXO1) (3); DNA damage response > homologous recombination repair (HR) > repair factor (MDC1) (5); DNA damage response > homologous recombination repair (HR) > Smc5-Smc6 complex (14); DNA damage response > homologous recombination repair (HR) > ssDNA endonuclease (COM1/SAE2) (2); DNA damage response > homologous recombination repair (HR) > single-strand annealing (SSA) pathway (4)
